Organism: Petrocella atlantisensis, genome GCF_900538275.1 (Clostridia); 17 of 24 orthologous groups of one pathway present.

- CysG, Uroporphyrinogen-III C-methyltransferase (COG0007; EC 2.1.1.107): PATL70BA_RS01155 (WP_125135651.1, 865 aa)
- CobF, Precorrin-2 methylase (COG2243; EC 2.1.1.130): PATL70BA_RS01105 (WP_172596049.1, 233 aa)
- CobJ, Precorrin-3B methylase (COG1010; EC 2.1.1.131): PATL70BA_RS01090 (WP_125135639.1, 242 aa)
- CobM, Precorrin-4 methylase (COG2875; EC 2.1.1.133;EC 2.1.1.271): PATL70BA_RS01100 (WP_125138365.1, 250 aa)
- CobK, Precorrin-6x reductase (COG2099; EC 1.3.1.54): PATL70BA_RS01085 (WP_125135638.1, 261 aa)
- CobL, Precorrin-6B methylase 1 (COG2241; EC 2.1.1.132): PATL70BA_RS01115 (WP_125135643.1, 210 aa)
- CobL, Precorrin-6B methylase 2 (COG2242; EC 2.1.1.132): PATL70BA_RS01110 (WP_125135642.1, 195 aa)
- CobH, Precorrin-8X methylmutase CbiC/CobH (COG2082; EC 5.4.99.61): PATL70BA_RS01125 (WP_125135645.1, 215 aa)
- CobB, Cobyrinic acid a,c-diamide synthase (COG1797; EC 6.3.5.9;EC6.3.5.11): PATL70BA_RS01060 (WP_125135633.1, 441 aa)
- PduO, Cob(II)alamin adenosyltransferase (COG2096; EC 2.5.1.17): PATL70BA_RS03380 (WP_172596080.1, 181 aa)
- CobQ, Cobyric acid synthase (COG1492; EC 6.3.5.10): PATL70BA_RS03355 (WP_125136056.1, 494 aa)
- CbiB, Cobalamin biosynthesis protein CobD/CbiB (COG1270; EC 6.3.1.10): PATL70BA_RS03350 (WP_125136055.1, 319 aa)
- CobU, Adenosyl cobinamide kinase/adenosyl cobinamide phosphate guanylyltransferase (COG2087; EC 2.7.7.62;EC 2.7.1.156): PATL70BA_RS03340 (WP_125136053.1, 188 aa)
- CobS, Cobalamin synthase CobS (adenosylcobinamide-GDP ribazoletransferase) (COG0368; EC 2.7.8.26): PATL70BA_RS03335 (WP_125136052.1, 239 aa)
- SirB, Sirohydrochlorin ferrochelatase (COG2138; EC 4.99.1.3): PATL70BA_RS01130 (WP_172596050.1, 119 aa)
- CbiG, Cobalt-precorrin 5A hydrolase (COG2073; EC 3.7.1.12): PATL70BA_RS01095 (WP_172596048.1, 350 aa)
- CbiD, Cobalt-precorrin-5B methyltransferase (COG1903; EC 2.1.1.195): PATL70BA_RS01120 (WP_125135644.1, 377 aa)
Not found in this genome: CobN (COG1429), CobT2 (COG4547), BtuR (COG2109), CobY (COG2266), CbiK (COG4822), CobT (COG2038), CbiZ (COG1865)

Pathway or system: Cobalamine/B12 biosynthesis.
